Organism: Marchantia polymorpha
Source: MapMan bin assignment (PLAZA 5.0)

Genes assigned to this bin (1):
- Mapoly0072s0079

MapMan bin: Chromatin organisation > post-translational histone modification > histone acetylation > NuA4 histone acetyltransferase complex > TINTIN module > methylation reader component MRG
Identifier: 12.3.1.1.3.2
Parent bin: Chromatin organisation > post-translational histone modification > histone acetylation > NuA4 histone acetyltransferase complex > TINTIN module
